EMBL GEMs Syntrophaceticus schinkii Sp3: Glycine and Serine Metabolism
Organism: Syntrophaceticus schinkii Sp3
7 reactions and 9 genes.
The model file names no subsystems; reactions are grouped by the subsystem or pathway that their identifiers have in BiGG, VMH, KEGG or MetaCyc, so a group may be only a fragment of its pathway.

reaction | equation | compartment | EC | gene rule | PMID
AGTi: Alanine glyoxylate aminotransferase  irreversible | L-Alanine + Glyoxylate ⇌ Glycine + Pyruvate | cytosol | 2.6.1.44 | WP_044665282.1 | -
GHMT2r: Glycine hydroxymethyltransferase, reversible | L-Serine + 5,6,7,8-Tetrahydrofolate ⇌ Glycine + H2O + 5,10-Methylenetetrahydrofolate | cytosol | 2.1.2.1 | WP_044663828.1 or WP_044664797.1 | -
PGCD: Phosphoglycerate dehydrogenase | 3-Phospho-D-glycerate + NAD+ → 3-Phosphohydroxypyruvate + H+ + NADH | cytosol | 1.1.1.95 | WP_044665283.1 or WP_052835509.1 or WP_052835510.1 | -
PSERT: Phosphoserine transaminase | 3-Phosphohydroxypyruvate + L-Glutamate → 2-Oxoglutarate + O-Phospho-L-serine | cytosol | 2.6.1.52 | - | -
PSP_L: Phosphoserine phosphatase (L-serine) | H2O + O-Phospho-L-serine → Phosphate + L-Serine | cytosol | 3.1.3.3 | WP_044665364.1 | -
SERD_L: L-serine deaminase | L-Serine → Ammonium + Pyruvate | cytosol | 4.3.1.19 | WP_052835429.1 and WP_084710994.1 | -
THRD: L-threonine dehydrogenase | NAD+ + L-Threonine → L-2-Amino-3-oxobutanoate + H+ + NADH | cytosol | 1.1.1.103 | - | -

Genes: WP_044665282.1, WP_044663828.1, WP_044664797.1, WP_044665283.1, WP_052835509.1, WP_052835510.1, WP_044665364.1, WP_052835429.1, WP_084710994.1